# Sulfur metabolism - Paenibacillus sabinae
KEGG pathway psab00920
Organism: Paenibacillus sabinae (Prokaryotes > Bacteria > Bacilli > Paenibacillus)
Genes are placed on KEGG's reference pathway by orthology. The organism may not use every step.
Class: Metabolism > Energy metabolism

[Cysteine biosynthesis, serine => cysteine (module M00021, complete in this genome)]
1) L-Serine => O-Acetyl-L-serine. L-Serine + Acetyl-CoA <=> O-Acetyl-L-serine + CoA (R00586, EC 2.3.1.30). Catalysed by serine O-acetyltransferase: PSAB_02835, PSAB_21775.
2) O-Acetyl-L-serine + Hydrogen sulfide => L-Cysteine. O-Acetyl-L-serine + Hydrogen sulfide <=> L-Cysteine + Acetate (R00897, EC 2.5.1.47). Catalysed by cysteine synthase: PSAB_00310, PSAB_11675, PSAB_11700, PSAB_05765, PSAB_10465.

[Assimilatory sulfate reduction, sulfate => H2S (module M00176, partly present)]
1) Sulfate <=> Adenylyl sulfate. ATP + Sulfate <=> Diphosphate + Adenylyl sulfate (R00529, EC 2.7.7.4). Catalysed by sulfate adenylyltransferase: PSAB_21485.
2) Adenylyl sulfate => 3'-Phosphoadenylyl sulfate. Reaction R00509. No gene is listed for this step.
3) 3'-Phosphoadenylyl sulfate => Sulfite. Thioredoxin + 3'-Phosphoadenylyl sulfate <=> Thioredoxin disulfide + Sulfite + Adenosine 3',5'-bisphosphate (R02021, EC 1.8.4.8). Catalysed by phosphoadenosine phosphosulfate reductase: PSAB_21490.
4) Sulfite <=> Hydrogen sulfide. Hydrogen sulfide + 3 NADP+ + 3 H2O <=> Sulfite + 3 NADPH + 3 H+ (R00858, EC 1.8.1.2). Catalysed by sulfite reductase (NADPH) flavoprotein alpha-component: PSAB_12900, PSAB_13105; sulfite reductase (NADPH) hemoprotein beta-component: PSAB_13100.

[Further reactions]
- Thiosulfate => Tetrathionate. 2 Thiosulfate + Decylubiquinone <=> Tetrathionate + Decylubiquinol (R07177, EC 1.8.5.2). Catalysed by thiosulfate dehydrogenase (quinone) large subunit: PSAB_15260.
- 3'-Phosphoadenylyl sulfate => Adenylyl sulfate. 3'-Phosphoadenylyl sulfate + H2O <=> Adenylyl sulfate + Orthophosphate (R00508, EC 3.1.3.7). Catalysed by bifunctional oligoribonuclease and PAP phosphatase NrnA: PSAB_14540.
- O-Succinyl-L-homoserine + Hydrogen sulfide => Succinate + L-Homocysteine. O-Succinyl-L-homoserine + Hydrogen sulfide <=> L-Homocysteine + Succinate (R01288, EC 2.5.1.48). Catalysed by cystathionine gamma-synthase: PSAB_08130.
- Thiosulfate => Sulfite. Thiosulfate + Cyanide ion <=> Sulfite + Thiocyanate (R01931, EC 2.8.1.1). Catalysed by thiosulfate/3-mercaptopyruvate sulfurtransferase: PSAB_11760.
- L-Homoserine => O-Succinyl-L-homoserine. Succinyl-CoA + L-Homoserine <=> CoA + O-Succinyl-L-homoserine (R01777, EC 2.3.1.46). Catalysed by homoserine O-succinyltransferase/O-acetyltransferase: PSAB_08125.
- Alkanesulfonate => Sulfite. Alkanesulfonate + Reduced FMN + Oxygen <=> Aldehyde + FMN + Sulfite + H2O (R07210, EC 1.14.14.5). Catalysed by FMN reductase: PSAB_01815; alkanesulfonate monooxygenase: PSAB_10060.
- Methanesulfonic acid => Sulfite. Methanesulfonic acid + Reduced FMN + Oxygen <=> FMN + Sulfite + H2O + Formaldehyde (R10206, EC 1.14.14.34, 1.14.14.5). Catalysed by FMN reductase: PSAB_01815; alkanesulfonate monooxygenase: PSAB_10060.

[Other genes on the map]
- PSAB_01700: sulfate ABC transporter periplasmic sulfate-binding protein [K23163]
- PSAB_06250: sulfate ABC transporter periplasmic sulfate-binding protein [K23163]
- PSAB_01705: sulfate ABC transporter inner membrane subunit CysT [K02046]
- PSAB_06235: sulfate ABC transporter permease [K02046]
- PSAB_01710: sulfate ABC transporter inner membrane subunit CysW [K02047]
- PSAB_06240: sulfate ABC transporter inner membrane subunit [K02047]
- PSAB_06245: sulfate ABC transporter ATPase subunit [K02045; EC 7.3.2.3]
- PSAB_21010: nitrate/sulfonate/bicarbonate ABC transporter periplasmic protein [K15553]
- PSAB_21025: binding-protein-dependent transport system inner membrane protein [K15554]
- PSAB_21030: binding-protein-dependent transport system inner membrane protein [K15554]
- PSAB_21035: nitrate/sulfonate/bicarbonate ABC transporter ATPase [K15555; EC 7.6.2.14]

[Modules complete in this genome]
- Cysteine biosynthesis, serine => cysteine (M00021)
